L-leucine biosynthesis in Roseovarius spongiae

Class: Amino-acid biosynthesis. Proteins placed by automatic annotation (unreviewed entries).

Sub-pathway: L-leucine from 3-methyl-2-oxobutanoate
Step 1 of 4: 2-isopropylmalate synthase (EC 2.3.3.13). Genes: leuA (D6850_12220, A0A3A8AS87)
  3-methyl-2-oxobutanoate + acetyl-CoA + H2O = (2S)-2-isopropylmalate + CoA + H(+) [RHEA:21524]
Step 2 of 4: 3-isopropylmalate dehydratase (EC 4.2.1.33). Genes: leuD (D6850_15595, A0A3A8AV47), leuC (D6850_15605, A0A3A8B7S1)
  (2R,3S)-3-isopropylmalate = (2S)-2-isopropylmalate [RHEA:32287]
Step 3 of 4: 3-isopropylmalate dehydrogenase (EC 1.1.1.85). Genes: leuB (D6850_00835, A0A3A8AWN2)
  (2R,3S)-3-isopropylmalate + NAD(+) = 4-methyl-2-oxopentanoate + CO2 + NADH [RHEA:32271]
Step 4 of 4: branched-chain-amino-acid transaminase (EC 2.6.1.42). Genes: ilvE (D6850_15620, A0A3A8B474)
  L-isoleucine + 2-oxoglutarate = (S)-3-methyl-2-oxopentanoate + L-glutamate [RHEA:24801]
  L-valine + 2-oxoglutarate = 3-methyl-2-oxobutanoate + L-glutamate [RHEA:24813]
  L-leucine + 2-oxoglutarate = 4-methyl-2-oxopentanoate + L-glutamate [RHEA:18321]
